Path2Models BMID000000141929: Arachidonic acid metabolism
Organism: Ixodes scapularis
8 reactions and 13 genes.
The model assigns no subsystems; reactions are grouped by the KEGG pathway of their KEGG reaction, so a group may be only a fragment of its pathway. Arrows are two-way because the pipeline did not curate directions.

reaction | equation | compartment | EC | gene rule | PMID
MNXR17089_i: Glutathione: 15-HPETE oxidoreductase | 15(S)-HPETE(1-) + 2 glutathione <=> glutathione disulfide(2-) + H2O + 15(S)-HETE(1-) | intracellular | 1.11.1.9 | IscW_ISCW020571 | -
MNXR60350_i: Glutathione: 5-HPETE oxidoreductase | 2 glutathione + 5(S)-HPTE <=> glutathione disulfide(2-) + H2O + 5-hydroxy-6E,8Z,11Z,14Z-icosatetraenoate | intracellular | 1.11.1.9 | IscW_ISCW020571 | -
MNXR48431_i: Phosphatidylcholine 2-acylhydrolase | arachidonate + 1-acylglycerophosphocholine <=> a 1,2-diacyl-sn-glycero-3-phosphocholine + H2O | intracellular | 3.1.1.4 | IscW_ISCW008448 or IscW_ISCW014959 or IscW_ISCW015909 or IscW_ISCW016227 or IscW_ISCW020186 or IscW_ISCW020933 | -
MNXR3340_i: (7E,9E,11Z,14Z)-(5S,6S)-5,6-Epoxyicosa-7,9,11,14-tetraenoate hydrolase | H2O + leukotriene A4(1-) <=> leukotriene B4(1-) | intracellular | 3.3.2.6 | IscW_ISCW022724 | -
MNXR59551_i: (5-Glutamyl)-peptide:amino-acid 5-glutamyltransferase | H(+) + an L-amino acid + leukotriene C4 <=> 5-L-glutamyl amino acid + leukotriene D4 | intracellular | 2.3.2.2 | IscW_ISCW003297 or IscW_ISCW009859 | -
MNXR4186_i: (5Z,13E)-(15S)-9alpha,11alpha-epidioxy-15-hydroxyprosta-5,13- dienoate E-isomerase | prostaglandin H2(1-) <=> prostaglandin E2 | intracellular | 5.3.99.3 | IscW_ISCW020922 | -
MNXR1071_i: (5Z,13E)-(15S)-9alpha,11alpha,15-trihydroxyprosta-5,13-dienoate:NADP+ 9-oxidoreductase | H(+) + NADPH + prostaglandin E2 <=> prostaglandin F2alpha(1-) + NADP(+) | intracellular | 1.1.1.184, 1.1.1.189 | IscW_ISCW014791 | -
MNXR5165_i: (5Z,13E)-(15S)-9alpha,11alpha-Epidioxy-15-hydroxyprosta-5,13-thromboxane-A2-isomerase | prostaglandin H2(1-) <=> thromboxane A2(1-) | intracellular | 5.3.99.5 | IscW_ISCW006560 | -

Genes: IscW_ISCW020571, IscW_ISCW008448, IscW_ISCW014959, IscW_ISCW015909, IscW_ISCW016227, IscW_ISCW020186, IscW_ISCW020933, IscW_ISCW022724, IscW_ISCW003297, IscW_ISCW009859, IscW_ISCW020922, IscW_ISCW006560, IscW_ISCW014791